Organism: Methylobrevis pamukkalensis. Proteins placed by automatic annotation (unreviewed entries).

Member: trehalose-phosphatase (EC 3.1.3.12). Genes: otsB (A6302_01889, A0A1E3H3Q7)
  alpha,alpha-trehalose 6-phosphate + H2O = alpha,alpha-trehalose + phosphate [RHEA:23420]

Pathway: trehalose biosynthesis (glycan biosynthesis) in Methylobrevis pamukkalensis.
